Amino acid metabolism > serine group amino acid biosynthesis > cysteine
Spirodela polyrhiza, MapMan bin assignment (MapMan store resource 545)

Identifier: 4.4.2
Parent bin: Amino acid metabolism > serine group amino acid biosynthesis
Child terms with annotated genes: Amino acid metabolism > serine group amino acid biosynthesis > cysteine > serine O-acetyltransferase (SAT) (3); Amino acid metabolism > serine group amino acid biosynthesis > cysteine > O-acetylserine sulfydrylase (OASS) (2)

Amino acid metabolism > serine group amino acid biosynthesis > cysteine > serine O-acetyltransferase (SAT) (3):
- spipo2g0078300
- spipo21g0030600
- spipo8g0038500

Amino acid metabolism > serine group amino acid biosynthesis > cysteine > O-acetylserine sulfydrylase (OASS) (2):
- spipo7g0038800
- spipo3g0084300
